Aminoacyl-tRNA synthetases in Tabrizicola piscis K13M18

Genome GCF_003940805.1 (Alphaproteobacteria); 22 of 26 orthologous groups present.

- AlaS, Alanyl-tRNA synthetase (COG0013; EC 6.1.1.7): EI545_RS01705 (WP_125323859.1, 884 aa)
  tRNA(Ala) + L-alanine + ATP = L-alanyl-tRNA(Ala) + AMP + diphosphate
- ArgS, Arginyl-tRNA synthetase (COG0018; EC 6.1.1.19): EI545_RS20090 (WP_125327132.1, 580 aa)
  tRNA(Arg) + L-arginine + ATP = L-arginyl-tRNA(Arg) + AMP + diphosphate
- AspS, Aspartyl-tRNA synthetase (COG0173; EC 6.1.1.12): EI545_RS15235 (WP_125326259.1, 598 aa)
  tRNA(Asp) + L-aspartate + ATP = L-aspartyl-tRNA(Asp) + AMP + diphosphate
- CysS, Cysteinyl-tRNA synthetase (COG0215; EC 6.1.1.16): EI545_RS00350 (WP_125323581.1, 474 aa)
  tRNA(Cys) + L-cysteine + ATP = L-cysteinyl-tRNA(Cys) + AMP + diphosphate
- GatA, Asp-tRNAAsn/Glu-tRNAGln amidotransferase A subunit or related amidase (COG0154; EC 6.3.5.7): EI545_RS03985 (WP_125324270.1, 478 aa), EI545_RS04010 (WP_125324274.1, 473 aa), EI545_RS04880 (WP_245990294.1, 453 aa), EI545_RS07695 (WP_125324933.1, 514 aa), EI545_RS09960 (WP_125325332.1, 443 aa), EI545_RS12460 (WP_125325769.1, 600 aa), EI545_RS15580 (WP_125326319.1, 494 aa)
  L-glutamyl-tRNA(Gln) + L-glutamine + ATP + H2O = L-glutaminyl-tRNA(Gln) + L-glutamate + ADP + phosphate + H(+)
- GatB, Asp-tRNAAsn/Glu-tRNAGln amidotransferase B subunit (COG0064): EI545_RS18365 (WP_125327695.1, 503 aa)
- GatC, Asp-tRNAAsn/Glu-tRNAGln amidotransferase C subunit (COG0721): EI545_RS15575 (WP_125326318.1, 95 aa)
- GlyS, Glycyl-tRNA synthetase beta subunit (COG0751; EC 6.1.1.14): EI545_RS02565 (WP_125324020.1, 719 aa)
  tRNA(Gly) + glycine + ATP = glycyl-tRNA(Gly) + AMP + diphosphate
- GlyQ, Glycyl-tRNA synthetase alpha subunit (COG0752; EC 6.1.1.14): EI545_RS02575 (WP_125324021.1, 307 aa)
  tRNA(Gly) + glycine + ATP = glycyl-tRNA(Gly) + AMP + diphosphate
- HisS, Histidyl-tRNA synthetase (COG0124; EC 6.1.1.21): EI545_RS13130 (WP_125325887.1, 490 aa)
  tRNA(His) + L-histidine + ATP = L-histidyl-tRNA(His) + AMP + diphosphate + H(+)
- IleS, Isoleucyl-tRNA synthetase (COG0060; EC 6.1.1.5): EI545_RS06055 (WP_125324633.1, 973 aa)
  tRNA(Ile) + L-isoleucine + ATP = L-isoleucyl-tRNA(Ile) + AMP + diphosphate
- LeuS, Leucyl-tRNA synthetase (COG0495; EC 6.1.1.4): EI545_RS09720 (WP_125325290.1, 875 aa)
  tRNA(Leu) + L-leucine + ATP = L-leucyl-tRNA(Leu) + AMP + diphosphate
- LysS, Lysyl-tRNA synthetase (class I) (COG1384; EC 6.1.1.6): EI545_RS07580 (WP_125324911.1, 526 aa)
  tRNA(Lys) + L-lysine + ATP = L-lysyl-tRNA(Lys) + AMP + diphosphate
- MetG, Methionyl-tRNA synthetase (COG0143; EC 6.1.1.10): EI545_RS16330 (WP_125326443.1, 572 aa)
  tRNA(Met) + L-methionine + ATP = L-methionyl-tRNA(Met) + AMP + diphosphate
- PheS, Phenylalanyl-tRNA synthetase alpha subunit (COG0016; EC 6.1.1.20): EI545_RS10910 (WP_164517381.1, 357 aa)
  tRNA(Phe) + L-phenylalanine + ATP = L-phenylalanyl-tRNA(Phe) + AMP + diphosphate + H(+)
- PheT, Phenylalanyl-tRNA synthetase beta subunit (COG0072; EC 6.1.1.20): EI545_RS09610 (WP_125325269.1, 805 aa)
  tRNA(Phe) + L-phenylalanine + ATP = L-phenylalanyl-tRNA(Phe) + AMP + diphosphate + H(+)
- ProS, Prolyl-tRNA synthetase (COG0442; EC 6.1.1.15): EI545_RS05795 (WP_125324587.1, 445 aa)
  tRNA(Pro) + L-proline + ATP = L-prolyl-tRNA(Pro) + AMP + diphosphate
- SerS, Seryl-tRNA synthetase (COG0172; EC 6.1.1.11): EI545_RS18045 (WP_125326752.1, 429 aa)
  (1) tRNA(Ser) + L-serine + ATP = L-seryl-tRNA(Ser) + AMP + diphosphate + H(+). (2) tRNA(Sec) + L-serine + ATP = L-seryl-tRNA(Sec) + AMP + diphosphate + H(+)
- TrpS, Tryptophanyl-tRNA synthetase (COG0180; EC 6.1.1.2): EI545_RS13940 (WP_125326033.1, 351 aa)
  tRNA(Trp) + L-tryptophan + ATP = L-tryptophyl-tRNA(Trp) + AMP + diphosphate + H(+)
- TyrS, Tyrosyl-tRNA synthetase (COG0162; EC 6.1.1.1): EI545_RS19625 (WP_125327050.1, 416 aa)
  tRNA(Tyr) + L-tyrosine + ATP = L-tyrosyl-tRNA(Tyr) + AMP + diphosphate + H(+)
- ThrS, Threonyl-tRNA synthetase (COG0441; EC 6.1.1.3): EI545_RS05590 (WP_125324554.1, 648 aa)
  tRNA(Thr) + L-threonine + ATP = L-threonyl-tRNA(Thr) + AMP + diphosphate + H(+)
- ValS, Valyl-tRNA synthetase (COG0525; EC 6.1.1.9): EI545_RS18380 (WP_125326808.1, 1041 aa)
  tRNA(Val) + L-valine + ATP = L-valyl-tRNA(Val) + AMP + diphosphate
Not found in this genome: AsnS (COG0017), GRS1 (COG0423), LysU (COG1190), SepRS (COG2024)
